Carbohydrate-active enzymes of one genome, by CAZy family (locus or protein name [GenBank protein]).
Glycoside Hydrolases (GH) in 13 proteins; GlycosylTransferases (GT) in 11 proteins; Carbohydrate Esterases (CE) in 2 proteins

GH1 (1): Smar_1391 [ABN70482.1]
GH4 (1): Smar_0706 [ABN69809.1]
GH13 (1): maltogenic α-amylase / cyclomaltodextrinase (MA;SmMA;Smar_0613) [ABN69720.1]
GH38 (2): Smar_0014 [ABN69128.1]; Smar_1142 [ABN70237.1]
GH57 (4): Smar_1389 [ABN70480.1]; Smar_1392 [ABN70483.1]; Smar_1401 [ABN70492.1]; bifunctional amylopullulanase cyclomaltodextrinase (Apu-Sm; SMApu; Smar_1407) (intracellular) [ABN70497.1]
GH84 (1): Smar_0708 [ABN69811.1]
GH122 (1): Smar_1116 [ABN70212.1]
GH130 (2): Smar_0097 [ABN69210.1]; Smar_1519 [ABN70608.1]
GT2 (2): Smar_0112 [ABN69225.1]; Smar_1347 [ABN70438.1]
GT4 (4): Smar_0085 [ABN69198.1]; Smar_0947 [ABN70046.1]; Smar_0420 [ABN69531.1]; Smar_0949 [ABN70048.1]
GT5 (1): Smar_1393 [ABN70484.1]
GT35 (1): Smar_0246 [ABN69359.1]
GT55 (1): Smar_0498 [ABN69606.1]
GT66 (1): Smar_0223 [ABN69336.1]
GT115 (1): Smar_0883 [ABN69983.1]
CE9 (1): Smar_1521 [ABN70610.1]
CE14 (1): Smar_0709 [ABN69812.1]

This is Staphylothermus marinus F1.